One subsystem of AGORA2 Prevotella copri CB7 DSM 18205, a genome-scale metabolic model of Prevotella copri CB7 DSM 18205, version 2.01: 5 reactions and 16 genes.
Reactions are grouped by the subsystem they have in other AGORA2 strains.

1. b-galactosidase, EC 3.2.1.23
   H2O + Lactose → D-Galactose + D-glucose  (cytoplasm)
   Genes: (537011.5.peg.1605 and 537011.5.peg.5411) or 537011.5.peg.1902 or (537011.5.peg.2251 and 537011.5.peg.3853 and 537011.5.peg.5267) or (537011.5.peg.2311 and 537011.5.peg.3913) or 537011.5.peg.3951 or 537011.5.peg.4209 or 537011.5.peg.470 or 537011.5.peg.946
   MetaNetX MNXR93705

2. Galactokinase, EC 2.7.1.6
   ATP + D-Galactose → ADP + D-galactopyranose 1-phosphate + H+  (cytoplasm)
   Genes: 537011.5.peg.2544 or 537011.5.peg.3166
   MetaNetX MNXR32659

3. UDPglucose-Hexose-1-Phosphate Uridylyltransferase, EC 2.7.7.12
   D-galactopyranose 1-phosphate + UDPglucose ⇌ D-Glucose 1-phosphate + UDP-D-galactose(2-)  (cytoplasm)
   KEGG R00955; MetaNetX MNXR105090

4. UTP-Glucose-1-Phosphate Uridylyltransferase, EC 2.7.7.9
   D-Glucose 1-phosphate + H+ + UTP ⇌ Diphosphate + UDPglucose  (cytoplasm)
   MetaNetX MNXR69105

5. UDPglucose 4-Epimerase, EC 5.1.3.2
   UDPglucose ⇌ UDP-D-galactose(2-)  (cytoplasm)
   Genes: 537011.5.peg.2038 or 537011.5.peg.5045
   KEGG R00291; MetaNetX MNXR105057

Genes: 537011.5.peg.2544, 537011.5.peg.3166, 537011.5.peg.1605, 537011.5.peg.5411, 537011.5.peg.1902, 537011.5.peg.2251, 537011.5.peg.3853, 537011.5.peg.5267, 537011.5.peg.2311, 537011.5.peg.3913, 537011.5.peg.3951, 537011.5.peg.4209, 537011.5.peg.470, 537011.5.peg.946, 537011.5.peg.2038, 537011.5.peg.5045

Subsystem: Galactose metabolism